# Cellular respiration > oxidative phosphorylation > NADH dehydrogenase complex > non-core modules > alpha subcomplex

Organism: Chenopodium quinoa
Source: MapMan bin assignment (PLAZA 5.0)

Cellular respiration > oxidative phosphorylation > NADH dehydrogenase complex > non-core modules > alpha subcomplex > component NDUFA1 (1):
- AUR62006451

Cellular respiration > oxidative phosphorylation > NADH dehydrogenase complex > non-core modules > alpha subcomplex > component NDUFA13 (2):
AUR62035909, LOC110692487

Cellular respiration > oxidative phosphorylation > NADH dehydrogenase complex > non-core modules > alpha subcomplex > component NDUFA2 (2):
- LOC110721411 (NADH dehydrogenase [ubiquinone] 1 alpha subcomplex subunit 2-like)
- LOC110714339 (NADH dehydrogenase [ubiquinone] 1 alpha subcomplex subunit 2-like)

Cellular respiration > oxidative phosphorylation > NADH dehydrogenase complex > non-core modules > alpha subcomplex > component NDUFA3 (2):
AUR62016412, LOC110714445

Cellular respiration > oxidative phosphorylation > NADH dehydrogenase complex > non-core modules > alpha subcomplex > component NDUFA5 (2):
LOC110720268, LOC110738962

Cellular respiration > oxidative phosphorylation > NADH dehydrogenase complex > non-core modules > alpha subcomplex > component NDUFA6 (3):
- AUR62042115
- LOC110718369 (NADH dehydrogenase [ubiquinone] 1 alpha subcomplex subunit 6-like)
- LOC110727153 (NADH dehydrogenase [ubiquinone] 1 alpha subcomplex subunit 6-like)

Cellular respiration > oxidative phosphorylation > NADH dehydrogenase complex > non-core modules > alpha subcomplex > component NDUFA7 (2):
- LOC110730679 (uncharacterized LOC110730679)
- LOC110735116 (uncharacterized LOC110735116)

Cellular respiration > oxidative phosphorylation > NADH dehydrogenase complex > non-core modules > alpha subcomplex > component NDUFA8 (2):
AUR62022250, AUR62031965

Cellular respiration > oxidative phosphorylation > NADH dehydrogenase complex > non-core modules > alpha subcomplex > component NDUFA9 (2):
LOC110689700, LOC110728026

Cellular respiration > oxidative phosphorylation > NADH dehydrogenase complex > non-core modules > alpha subcomplex > component NDUFA12 (2):
- LOC110717646 (probable NADH dehydrogenase [ubiquinone] 1 alpha subcomplex subunit 12)
- AUR62028171

Identifier: 2.4.1.4.1
Parent bin: Cellular respiration > oxidative phosphorylation > NADH dehydrogenase complex > non-core modules
Child terms with annotated genes: Cellular respiration > oxidative phosphorylation > NADH dehydrogenase complex > non-core modules > alpha subcomplex > component NDUFA1 (1); Cellular respiration > oxidative phosphorylation > NADH dehydrogenase complex > non-core modules > alpha subcomplex > component NDUFA13 (2); Cellular respiration > oxidative phosphorylation > NADH dehydrogenase complex > non-core modules > alpha subcomplex > component NDUFA2 (2); Cellular respiration > oxidative phosphorylation > NADH dehydrogenase complex > non-core modules > alpha subcomplex > component NDUFA3 (2); Cellular respiration > oxidative phosphorylation > NADH dehydrogenase complex > non-core modules > alpha subcomplex > component NDUFA5 (2); Cellular respiration > oxidative phosphorylation > NADH dehydrogenase complex > non-core modules > alpha subcomplex > component NDUFA6 (3); Cellular respiration > oxidative phosphorylation > NADH dehydrogenase complex > non-core modules > alpha subcomplex > component NDUFA7 (2); Cellular respiration > oxidative phosphorylation > NADH dehydrogenase complex > non-core modules > alpha subcomplex > component NDUFA8 (2); Cellular respiration > oxidative phosphorylation > NADH dehydrogenase complex > non-core modules > alpha subcomplex > component NDUFA9 (2); Cellular respiration > oxidative phosphorylation > NADH dehydrogenase complex > non-core modules > alpha subcomplex > component NDUFA12 (2)
